Organism: Utricularia gibba
Source: MapMan bin assignment (PLAZA 5.0)

Genes assigned to this bin (3):
- unitig_0.g1194
- unitig_8.g4679
- unitig_899.g15185

MapMan bin: Chromatin organisation > DNA methylation > cytosine methylation reader activities > methylation reader (MBD1-4/12)
Identifier: 12.5.4.1
Parent bin: Chromatin organisation > DNA methylation > cytosine methylation reader activities
